Organism: Vibrio toranzoniae. Proteins placed by automatic annotation (unreviewed entries).

Sub-pathway: L-homoserine from L-aspartate
Step 1 of 3: aspartate kinase (EC 2.7.2.4). Genes: APQ14_11070 (A0A109D7K1), APQ14_01305 (A0A109DAW7)
  L-aspartate + ATP = 4-phospho-L-aspartate + ADP [RHEA:23776]
Step 1 of 3: aspartate kinase (EC 2.7.2.4); homoserine dehydrogenase (EC 1.1.1.3). Genes: thrA (APQ14_02090, A0A109DB82), metL (APQ14_12325, A0A120DG31)
  L-aspartate + ATP = 4-phospho-L-aspartate + ADP [RHEA:23776]
  L-homoserine + NAD(+) = L-aspartate 4-semialdehyde + NADH + H(+) [RHEA:15757]
  L-homoserine + NADP(+) = L-aspartate 4-semialdehyde + NADPH + H(+) [RHEA:15761]
Step 2 of 3: aspartate-semialdehyde dehydrogenase (EC 1.2.1.11). Genes: asd (APQ14_08465, A0A120DGG1), asd (APQ14_02990, A0A125P5Q6)
  L-aspartate 4-semialdehyde + phosphate + NADP(+) = 4-phospho-L-aspartate + NADPH + H(+) [RHEA:24284]

Sub-pathway: L-methionine from L-homocysteine (MetE route)
Step 1 of 1: 5-methyltetrahydropteroyltriglutamate--homocysteine S-methyltransferase (EC 2.1.1.14). Genes: metE (APQ14_03855, A0A109DAM9)
  5-methyltetrahydropteroyltri-L-glutamate + L-homocysteine = tetrahydropteroyltri-L-glutamate + L-methionine [RHEA:21196]

Sub-pathway: L-methionine from L-homocysteine (MetH route)
Step 1 of 1: methionine synthase (EC 2.1.1.13). Genes: APQ14_01300 (A0A120DH96)
  (6S)-5-methyl-5,6,7,8-tetrahydrofolate + L-homocysteine = (6S)-5,6,7,8-tetrahydrofolate + L-methionine [RHEA:11172]

Sub-pathway: O-succinyl-L-homoserine from L-homoserine
Step 1 of 1: homoserine O-succinyltransferase (EC 2.3.1.46). Genes: metAS (APQ14_05930, A0A120DGQ6)
  L-homoserine + succinyl-CoA = O-succinyl-L-homoserine + CoA [RHEA:22008]

Pathway: L-methionine biosynthesis via de novo pathway (amino-acid biosynthesis) in Vibrio toranzoniae.
